RNA Polymerase III Transcription Initiation From Type 2 Promoter

Organism: Bos taurus
Source: Reactome R-BTA-76066

Inferred computationally, by protein orthology, from the curated human pathway; names of forms and residue numbers follow that pathway's proteins.

Parent pathway: RNA Polymerase III Transcription Initiation

Steps in order:

(1) Binding of TFIIIC to Type 2 promoter
Equation: TFIIIC + DNA with RNA Polymerase III Type 2 Closed Promoter -> TFIIIC:Type 2 Promoter Complex
Takes place in: nucleoplasm
Where:
  TFIIIC = complex of Ghost homologue of GTF3C6, GTF3C1, GTF3C2, GTF3C5, GTF3C4, GTF3C3
  TFIIIC:Type 2 Promoter Complex = complex of TFIIIC, DNA with RNA Polymerase III Type 2 Closed Promoter
Evidence (PubMed): 2303478, 3528868, 2732244, 1447193, 8754815, 10373544, 10523658
Leads to: step 2

(2) Binding of TFIIIB to TFIIC: Type 2 Promoter Complex
Equation: TFIIIC:Type 2 Promoter Complex + TFIIIB-Type 1 and 2 Promoter Selective Complex -> TFIIIB:TFIIIC:Type 2 Promoter Complex
Takes place in: nucleoplasm
Where:
  TFIIIB-Type 1 and 2 Promoter Selective Complex = complex of BDP1, BRF1, F1MKV5
  TFIIIB:TFIIIC:Type 2 Promoter Complex = complex of TFIIIC:Type 2 Promoter Complex, TFIIIB-Type 1 and 2 Promoter Selective Complex
Evidence (PubMed): 11684692, 2303478, 8598299, 10373544, 10523658
Leads to: step 3

(3) Recruitment of RNA Polymerase III to the TFIIIB:TFIIIC: Type 2 Promoter Complex
Equation: TFIIIB:TFIIIC:Type 2 Promoter Complex + RNA Polymerase III Holoenzyme -> RNA Polymerase III:TFIIIB:TFIIIC:Type 2 Promoter Complex
Takes place in: nucleoplasm
Where:
  RNA Polymerase III Holoenzyme = complex of POLR2K, POLR1C, POLR3B, POLR3A, POLR2E, Ghost homologue of POLR1D, POLR2F, HsRPC6:HsRPC3:HsRPC7, HsRPC4:HsRPC5, Ghost homologue of POLR3K, POLR2L, POLR2H, HsRPC8:HsRPC9
  HsRPC6:HsRPC3:HsRPC7 = complex of POLR3C, RPC7/RPC7-like, POLR3F
  RPC7/RPC7-like = any of POLR3G, POLR3GL
  HsRPC4:HsRPC5 = complex of POLR3E, POLR3D
  HsRPC8:HsRPC9 = complex of CRCP, POLR3H
  RNA Polymerase III:TFIIIB:TFIIIC:Type 2 Promoter Complex = complex of TFIIIB:TFIIIC:Type 2 Promoter Complex, RNA Polymerase III Holoenzyme
Evidence (PubMed): 11419933, 12381659

Genes (24): BDP1, BRF1, CRCP, F1MKV5, GTF3C1, GTF3C2, GTF3C3, GTF3C4, GTF3C5, POLR1C, POLR2E, POLR2F, POLR2H, POLR2K, POLR2L, POLR3A, POLR3B, POLR3C, POLR3D, POLR3E, POLR3F, POLR3G, POLR3GL, POLR3H